LPS lipid A biosynthesis in Gluconacetobacter tumulisoli

Class: Bacterial outer membrane biogenesis. Proteins placed by automatic annotation (unreviewed entries).

Member: glucosamine-1-phosphate N-acetyltransferase (EC 2.3.1.157); UDP-N-acetylglucosamine diphosphorylase (EC 2.7.7.23). Genes: glmU (HLH28_12750, A0A7W4K8P5)
  alpha-D-glucosamine 1-phosphate + acetyl-CoA = N-acetyl-alpha-D-glucosamine 1-phosphate + CoA + H(+) [RHEA:13725]
  N-acetyl-alpha-D-glucosamine 1-phosphate + UTP + H(+) = UDP-N-acetyl-alpha-D-glucosamine + diphosphate [RHEA:13509]
Member: UDP-3-O-(3-hydroxymyristoyl)glucosamine N-acyltransferase (EC 2.3.1.191). Genes: lpxD (HLH28_06395, A0A7W4K6D3)
  a UDP-3-O-[(3R)-3-hydroxyacyl]-alpha-D-glucosamine + a (3R)-hydroxyacyl-[ACP] = a UDP-2-N,3-O-bis[(3R)-3-hydroxyacyl]-alpha-D-glucosamine + holo-[ACP] + H(+) [RHEA:53836]
Member: lipid-A-disaccharide synthase (EC 2.4.1.182). Genes: lpxB (HLH28_01790, A0A7W4K4L8)
  a lipid X + a UDP-2-N,3-O-bis[(3R)-3-hydroxyacyl]-alpha-D-glucosamine = a lipid A disaccharide + UDP + H(+) [RHEA:67828]
